cytokinins 9-N-glucoside biosynthesis

Organism: Ricinus communis
Source: CastorbeanCyc enzyme list, placed on PMN pathways by enzyme name (computationally predicted pathway/genome database)

Identifier: PWY-2901
Pathway class: Cytokinin Biosynthesis; Metabolic Clusters
Evidence in the reference record: experimental
References: PMID 15342621

Summary (from the reference record of this pathway):
Several types of cytokinins conjugation exist which render cytokinins inactive. When plants are subjected to high levels of cytokinin application, high levels of N-glucosides are detected. In contrast to the O-glucosides, the 7-N- and 9-N-glucosides are resistant to glucosidases, and this feature, together with their accimilation in the plant, has led to the suggestion that N-glucosylation is involved in detoxification [PMID 15342621].

Reaction steps:
1. UDP-α-D-glucose + cis-zeatin => H+ + cis-zeatin-9-N-glucoside + UDP (EC 2.4.1; RXN-4734)
   enzyme: cis-zeatin UDP glycosyltransferase, encoded by 29610.T000005
2. UDP-α-D-glucose + kinetin => H+ + kinetin-9-N-glucoside + UDP (EC 2.4.1; RXN-4732)
   enzyme: kinetin UDP glycosyltransferase, encoded by 29610.T000005
3. UDP-α-D-glucose + benzyladenine => H+ + benzyladenine-9-N-glucoside + UDP (EC 2.4.1; RXN-4730)
   enzyme: benzyladenine UDP glycosyltransferase, encoded by 29610.T000005
4. UDP-α-D-glucose + N6-dimethylallyladenine => H+ + isopentenyladenine-9-N-glucoside + UDP (EC 2.4.1; RXN-4728)
   enzyme: isopentenyladenine UDP glycosyltransferase, encoded by 29610.T000005
5. UDP-α-D-glucose + dihydrozeatin => H+ + dihydrozeatin-9-N-glucoside + UDP (EC 2.4.1; RXN-4725)
   enzyme: dihydrozeatin UDP glycosyltransferase, encoded by 29610.T000005
6. UDP-α-D-glucose + trans-zeatin => H+ + trans-zeatin-9-N-glucoside + UDP (EC 2.4.1; RXN-4722)
   enzyme: trans-zeatin UDP glycosyltransferase, encoded by 29610.T000005

Genes (1): 29610.T000005
